Organism: Rhodoblastus sphagnicola. Proteins placed by automatic annotation (unreviewed entries).

Other members. Genes: acpP (CCR94_05700, A0A2S6NCX4)

Pathway: KDO(2)-lipid A biosynthesis (glycolipid biosynthesis) in Rhodoblastus sphagnicola.
